EMBL GEMs Pelosinus fermentans JBW45: Oxidative Phosphorylation
Organism: Pelosinus fermentans JBW45
10 reactions and 15 genes.
The model file names no subsystems; reactions are grouped by the subsystem or pathway that their identifiers have in BiGG, VMH, KEGG or MetaCyc, so a group may be only a fragment of its pathway.

- ATP [cytosol] + H2O [cytosol] + Calcium [extracellular space] → ADP [cytosol] + Calcium [cytosol] + H+ [cytosol] + Phosphate [cytosol]. Calcium transport via ABC system (EC 3.6.3.8), encoded by WP_007953290.1.
- Glycerol 3-phosphate + Ubiquinone-8 → Dihydroxyacetone phosphate + Ubiquinol-8 in the cytosol. Glycerol-3-phosphate dehydrogenase (ubiquinone-8), encoded by (WP_007932238.1 and WP_007932239.1) or (WP_007932238.1 and WP_007932239.1 and WP_007954581.1).
- Glycerol 3-phosphate + Menaquinone 8 → Dihydroxyacetone phosphate + Menaquinol 8 in the cytosol. Glycerol-3-phosphate dehydrogenase (menaquinone-8), encoded by (WP_007932238.1 and WP_007932239.1) or (WP_007932238.1 and WP_007932239.1 and WP_007954581.1).
- L-Lactate + Ubiquinone-8 → Pyruvate + Ubiquinol-8 in the cytosol. L-Lactate dehydrogenase (ubiquinone) (EC 1.1.2.3), encoded by WP_007955044.1 and WP_007955045.1 and WP_007955046.1.
- L-Lactate + Menaquinone 8 → Menaquinol 8 + Pyruvate in the cytosol. L-Lactate dehydrogenase (menaquinone) (EC 1.1.2.3), encoded by WP_007955044.1 and WP_007955045.1 and WP_007955046.1.
- H+ + NADH + Ubiquinone-8 → NAD+ + Ubiquinol-8 in the cytosol. NADH dehydrogenase (ubiquinone-8 ), encoded by WP_007960086.1.
- 5 H+ + 3 NADH + Nitrite → 2 H2O + 3 NAD+ + Ammonium in the cytosol. Nitrite Reductase (NADH) (EC 1.7.1.4), encoded by WP_007961474.1.
- H+ + NADPH + Ubiquinone → NADP+ + Ubiquinol in the cytosol. QRr, encoded by WP_007961040.1.
- H+ + NADPH + Oxidized thioredoxin → NADP+ + Reduced thioredoxin in the cytosol. Thioredoxin reductase (NADPH) (EC 1.8.1.9), encoded by WP_007953352.1 or WP_007953773.1 or WP_007957781.1 or WP_007957783.1 or WP_007958659.1.
- 2-Demethylmenaquinol 8 [cytosol] + 2 H+ [periplasm] + Thiosulfate [periplasm] → 2-Demethylmenaquinone 8 [cytosol] + 2 H+ [cytosol] + Hydrogen sulfide [periplasm] + Sulfite [periplasm]. Thiosulfate Dehydrogenase Demethylmenaquinol 8  periplasm, no gene assigned.